Organism: Macaca mulatta

Receptors in cell-cell communication lists:
- IGF1R: listed by ConnectomeDB2025; inferred from the human pair; PMID 1851182
- INSR (Insulin receptor (Fragment)): listed by ConnectomeDB2025; inferred from the human pair; PMID 2550426
- LRP2: listed by ConnectomeDB2025; inferred from the human pair; PMID 9773776

Ligand: INS